Carbohydrates and related molecules in Paracoccus tibetensis CGMCC 1 8925
Subsystem of EMBL GEMs Paracoccus tibetensis CGMCC 1 8925, a genome-scale metabolic model of Paracoccus tibetensis CGMCC 1 8925. It holds 12 reactions and 7 genes.
The model file names no subsystems; reactions are grouped by the subsystem or pathway that their identifiers have in BiGG, VMH, KEGG or MetaCyc, so a group may be only a fragment of its pathway.

reaction | equation | compartment | EC | gene rule | PMID
Aldehyde dehydrogenase  propanal  NAD | H2O + NAD+ + Propanal => 2 H+ + NADH + Propionate (n-C3:0) | cytosol | - | WP_090746853.1 | -
Aldehyde dehydrogenase  aminoacetaldehyde  NAD | H2O + NAD+ + Aminoacetaldehyde => Glycine + H+ + NADH | cytosol | - | WP_090746853.1 | -
Aldehyde dehydrogenase  hexanal  NAD | H2O + NAD+ + Hexanal => 2 H+ + Hexanoate (n-C6:0) + NADH | cytosol | 1.2.1.3, 1.2.1.36, 1.2.1.48 | WP_090746853.1 | -
FORAMD | H2O + Formamide => Formate + Ammonium | cytosol | 3.5.1.49 | WP_090743826.1 | -
Galactarate dehydratase | D Galactarate => H2O + 5 Dehydro 4 deoxy D glucarate | cytosol | 4.2.1.42 | WP_090741459.1 | -
5 dehydro 4 deoxyglucarate aldolase | 5 Dehydro 4 deoxy D glucarate => Pyruvate + 2 Hydroxy 3 oxopropanoate | cytosol | 4.1.2.20 | - | -
2 hydroxy 3 oxopropionate reductase  NAD | (R)-Glycerate + NAD+ <=> H+ + NADH + 2 Hydroxy 3 oxopropanoate | cytosol | 1.1.1, 1.1.1.60 | WP_090739680.1 | -
Inositol catabolic reactions  lumped | ATP + 2-Inosose => ADP + Dihydroxyacetone phosphate + 2 H+ + Malonate semialdehyde | cytosol | - | - | -
Alpha N arabinofuranosidase | 3 H2O + Alpha L Arabinan => 3 L-Arabinose | extracellular space | - | WP_090743806.1 | -
Methyl cis aconitase | 2-Methylcitrate <=> Methylisocitrate | cytosol | - | - | -
Maltodextrin glucosidase  dextrin | 2 H2O + Dextrin => 2 D-Glucose | cytosol | - | WP_090741176.1 | -
Tartrate decarboxylase | H+ + L-tartrate => CO2 + (R)-Glycerate | cytosol | 4.1.1.73 | WP_090748125.1 | -

Genes: WP_090746853.1, WP_090743826.1, WP_090741459.1, WP_090739680.1, WP_090743806.1, WP_090741176.1, WP_090748125.1